Organism: Zostera marina
Source: MapMan bin assignment (PLAZA 5.0)

PLP-dependent serine racemase (1):
Zosma01g04710

MapMan bin: Amino acid metabolism > amino acid racemization
Identifier: 4.3
Parent bin: Amino acid metabolism
Child terms with annotated genes: Amino acid metabolism > amino acid racemization > PLP-dependent serine racemase (1)
